A KEGG organism pathway
Organism: Staphylococcus agnetis (Prokaryotes > Bacteria > Bacilli > Staphylococcus)
Projected from a reference pathway through KEGG orthologs, so not all of it need apply to this organism.

Reactions:
* 5-Oxoproline => L-Glutamate. ATP + 5-Oxoproline + 2 H2O <=> ADP + Orthophosphate + L-Glutamate (R00251, EC 3.5.2.9). Catalysed by 5-oxoprolinase (ATP-hydrolysing) subunit A: pxpA (EP23_03870).
* Glutathione => Glutathione disulfide. Hydrogen peroxide + 2 Glutathione <=> Glutathione disulfide + 2 H2O (R00274, EC 1.11.1.9). Catalysed by glutathione peroxidase: EP23_02575.
* Glutathione => Cys-Gly + L-Glutamate. Glutathione + H2O <=> Cys-Gly + L-Glutamate (R00494, EC 3.4.19.13). Catalysed by gamma-glutamyltranspeptidase / glutathione hydrolase: EP23_08580.
* Cys-Gly => Glycine + L-Cysteine. Cys-Gly + H2O <=> L-Cysteine + Glycine (R00899, EC 3.4.11.1). Catalysed by leucyl aminopeptidase: EP23_00415.
* Glutathione + L-Amino acid => (5-L-Glutamyl)-L-amino acid + Cys-Gly. Glutathione + L-Amino acid <=> Cys-Gly + (5-L-Glutamyl)-L-amino acid (R01262, EC 2.3.2.2). Catalysed by gamma-glutamyltranspeptidase / glutathione hydrolase: EP23_08580.
* R-S-Glutathione => R-S-Cysteinylglycine + L-Glutamate. R-S-Glutathione + H2O <=> R-S-Cysteinylglycine + L-Glutamate (R03916, EC 2.3.2.2). Catalysed by gamma-glutamyltranspeptidase / glutathione hydrolase: EP23_08580.
* R-S-Cysteinylglycine => S-Substituted L-cysteine + Glycine. R-S-Cysteinylglycine + H2O <=> S-Substituted L-cysteine + Glycine (R04951, EC 3.4.11.1). Catalysed by leucyl aminopeptidase: EP23_00415.
* NADP+ => NADPH. Isocitrate + NADP+ <=> 2-Oxoglutarate + CO2 + NADPH + H+ (R00267, EC 1.1.1.42). Catalysed by isocitrate dehydrogenase: icd (EP23_04250).
* NADP+ => NADPH. 6-Phospho-D-gluconate + NADP+ <=> D-Ribulose 5-phosphate + CO2 + NADPH + H+ (R01528, EC 1.1.1.44). Catalysed by 6-phosphogluconate dehydrogenase: gndA (EP23_03385).
* NADP+ => NADPH. beta-D-Glucose 6-phosphate + NADP+ <=> D-Glucono-1,5-lactone 6-phosphate + NADPH + H+ (R02736, EC 1.1.1.363, 1.1.1.49). Catalysed by glucose-6-phosphate 1-dehydrogenase: EP23_03375.

This pathway is Glutathione metabolism - Staphylococcus agnetis.
KEGG pathway sagq00480
Class: Metabolism > Metabolism of other amino acids
